# S-assimilation > APR;PS

Organism: Chlamydomonas reinhardtii
Source: MapMan bin assignment (MapMan 3, JGI v5.5)

S-assimilation > APR;PS > lightreaction (1):
CHLRE_12g517150v5

Parent bin: S-assimilation
Child terms with annotated genes: S-assimilation > APR;PS > lightreaction (1)
